A KEGG organism pathway
Organism: Xanthomonas indica (Prokaryotes > Bacteria > other Gammaproteobacteria > Xanthomonas)
Genes are placed on KEGG's reference pathway by orthology. The organism may not use every step.
Only part of this genome's gene assignments is listed here.

Genes
* hutH (Q7W82_14235): histidine ammonia-lyase [K01745; EC 4.3.1.3]

The pathway described above: Cornified envelope formation - Xanthomonas indica
KEGG pathway xin04382
Class: Organismal Systems > Development and regeneration
